One subsystem of Gut microbiome atlas model msp_0790, a genome-scale metabolic model of unclassified Clostridiales 4 (metagenomic species pangenome msp_0790): 7 reactions.
The model file names no subsystems; reactions are grouped by the subsystem or pathway that their identifiers have in BiGG, VMH, KEGG or MetaCyc, so a group may be only a fragment of its pathway.

reaction | equation | compartment | EC | gene rule | PMID
acyl-CoA:sn-glycerol-3-phosphate 1-O-acyltransferase | Glycerol-3-phosphate + Acyl-CoA -> CoA + 1-Acyl-sn-glycerol 3-phosphate | cytosol | 2.3.1.15 | - | -
1-acylglycerol-3-phosphate O-acyltransferase | 1-Acyl-sn-glycerol 3-phosphate + Acyl-CoA -> CoA + 1,2-diacyl-sn-glycerol 3-phosphate | cytosol | 2.3.1.51 | - | -
ATP:1,2-diacylglycerol 3-phosphotransferase | ATP + 1,2-Diacyl-sn-glycerol -> ADP + 1,2-diacyl-sn-glycerol 3-phosphate | cytosol | 2.7.1.107 | - | -
1,2-Diacyl-sn-glycerol acylhydrolase | H2O + 1,2-Diacyl-sn-glycerol -> Carboxylic acid + H+ + Glyceride | cytosol | 3.1.1.3, 3.1.1.79 | - | -
UDPglucose:1,2-diacylglycerol 3-D-glucosyltransferase | UDP-glucose + 1,2-Diacyl-sn-glycerol <-> UDP + Glcbeta1->3acyl2Gro | cytosol | 2.4.1.157 | - | -
Diglucosyl diacylglycerol synthase | UDP-glucose + Glcbeta1->3acyl2Gro <-> UDP + Diglucosyl-diacylglycerol | cytosol | 2.4.1.- | - | -
Digalactosyl-diacylglycerol galactohydrolase | H2O + DGDG -> Galactose + MGDG | cytosol | 3.2.1.22 | - | -

Subsystem: Glycerolipid metabolism